Regulon: Scf00098.g8363 targets
Species: Utricularia gibba
Database: PlantRegMap
Method: promoter scan with the factor's binding motif, no further support

Genes with the motif in their promoter (251):
ctg10711.g26666, ctg11471.g26739, ctg11496.g26742, ctg13755.g26950, ctg14285.g26991, ctg20133.g27374, ctg25384.g27611, ctg59857.g28449, Scf00001.g170, Scf00001.g217, Scf00001.g22, Scf00001.g302, Scf00002.g479, Scf00002.g515, Scf00004.g781, Scf00005.g1014, Scf00005.g1015, Scf00005.g948, Scf00005.g980, Scf00006.g1164, Scf00006.g1165, Scf00007.g1218, Scf00007.g1219, Scf00007.g1242, Scf00007.g1243,
Scf00008.g1437, Scf00008.g1469, Scf00009.g1479, Scf00009.g1545, Scf00009.g1546, Scf00011.g1760, Scf00011.g1761, Scf00011.g1814, Scf00013.g2009, Scf00013.g2061, Scf00017.g2448, Scf00017.g2475, Scf00017.g2497, Scf00018.g2615, Scf00019.g2646, Scf00020.g2801, Scf00020.g2804, Scf00021.g2892, Scf00021.g2920, Scf00022.g3033, Scf00023.g3137, Scf00026.g3408, Scf00026.g3409, Scf00026.g3415, Scf00026.g3416,
Scf00028.g3532, Scf00029.g3653, Scf00029.g3703, Scf00029.g3704, Scf00030.g3823, Scf00031.g3926, Scf00032.g3956, Scf00032.g3957, Scf00032.g3963, Scf00033.g4048, Scf00035.g4267, Scf00036.g4302, Scf00036.g4303, Scf00037.g4381, Scf00037.g4384, Scf00037.g4385, Scf00037.g4396, Scf00037.g4420, Scf00040.g4651, Scf00041.g4730, Scf00041.g4778, Scf00042.g4799, Scf00047.g5246, Scf00050.g5432, Scf00052.g5634,
Scf00054.g5790, Scf00055.g5806, Scf00056.g5909, Scf00059.g6091, Scf00062.g6350, Scf00068.g6675, Scf00072.g6862, Scf00072.g6870, Scf00073.g6964, Scf00075.g7056, Scf00076.g7108, Scf00080.g7342, Scf00084.g7618, Scf00086.g7676, Scf00086.g7728, Scf00089.g7877, Scf00091.g7972, Scf00093.g8069, Scf00093.g8070, Scf00094.g8129, Scf00094.g8133, Scf00099.g8397, Scf00101.g8505, Scf00103.g8614, Scf00103.g8618,
Scf00110.g8975, Scf00115.g9196, Scf00115.g9197, Scf00117.g9314, Scf00119.g9413, Scf00122.g9532, Scf00128.g9824, Scf00129.g9859, Scf00139.g10248, Scf00143.g10374, Scf00146.g10476, Scf00146.g10484, Scf00147.g10500, Scf00151.g10707, Scf00157.g10901, Scf00166.g11265, Scf00166.g11277, Scf00173.g11506, Scf00173.g11507, Scf00175.g11548, Scf00178.g11633, Scf00185.g11809, Scf00188.g11917, Scf00188.g11925, Scf00193.g12082,
Scf00197.g12242, Scf00197.g12243, Scf00204.g12464, Scf00207.g12595, Scf00209.g12634, Scf00212.g12718, Scf00221.g13010, Scf00230.g13263, Scf00230.g13285, Scf00232.g13340, Scf00232.g13344, Scf00236.g13441, Scf00240.g13546, Scf00243.g13617, Scf00249.g13749, Scf00259.g13993, Scf00262.g14080, Scf00271.g14316, Scf00272.g14325, Scf00276.g14422, Scf00282.g14598, Scf00294.g14846, Scf00301.g15028, Scf00311.g15221, Scf00313.g15246,
Scf00313.g15248, Scf00317.g15349, Scf00324.g15483, Scf00337.g15770, Scf00339.g15796, Scf00339.g15797, Scf00342.g15874, Scf00349.g16015, Scf00352.g16092, Scf00355.g16159, Scf00355.g16162, Scf00368.g16399, Scf00375.g16524, Scf00379.g16610, Scf00394.g16896, Scf00412.g17221, Scf00418.g17342, Scf00423.g17421, Scf00423.g17422, Scf00424.g17430, Scf00427.g17473, Scf00427.g17482, Scf00478.g18310, Scf00479.g18326, Scf00496.g18623,
Scf00496.g18624, Scf00496.g18625, Scf00501.g18697, Scf00518.g18941, Scf00520.g18975, Scf00538.g19182, Scf00556.g19420, Scf00556.g19421, Scf00566.g19538, Scf00571.g19604, Scf00574.g19649, Scf00593.g19876, Scf00594.g19883, Scf00597.g19910, Scf00602.g19964, Scf00610.g20059, Scf00629.g20238, Scf00638.g20324, Scf00639.g20341, Scf00648.g20439, Scf00648.g20450, Scf00689.g20831, Scf00696.g20905, Scf00699.g20935, Scf00714.g21067,
Scf00715.g21078, Scf00720.g21121, Scf00720.g21122, Scf00771.g21609, Scf00782.g21706, Scf00785.g21734, Scf00785.g21743, Scf00799.g21850, Scf00847.g22225, Scf00890.g22522, Scf00900.g22597, Scf00902.g22607, Scf00903.g22617, Scf00917.g22708, Scf00930.g22788, Scf00956.g22950, Scf00965.g23010, Scf00970.g23035, Scf01013.g23254, Scf01035.g23384, Scf01040.g23418, Scf01044.g23430, Scf01063.g23541, Scf01075.g23596, Scf01109.g23752,
Scf01111.g23762, Scf01255.g24313, Scf01262.g24343, Scf01414.g24757, Scf01420.g24770, Scf01420.g24771, Scf01429.g24792, Scf01507.g24960, Scf01528.g25005, Scf01546.g25032, Scf01714.g25267, Scf01824.g25399, Scf01896.g25467, Scf01963.g25533, Scf01985.g25547, Scf02089.g25633, Scf02128.g25672, Scf02353.g25798, Scf02389.g25828, Scf02817.g26022, Scf03047.g26108, Scf03357.g26202, Scf03500.g26236, Scf04126.g26374, Scf04367.g26443,
Scf04575.g26504
